apigeninidin 5-O-glucoside biosynthesis

Organism: Prunus avium
Source: SweetcherryCyc enzyme list, placed on PMN pathways by enzyme name (computationally predicted pathway/genome database)

Reaction steps:
1. (2S)-naringenin + NADPH + H+ => apiforol + NADP+ (EC 1.1.1.234; RXN-14425)
   enzyme: naringenin 4-reductase, encoded by PAV_SC0000175.1_G140.1.MK
2. apiforol + 2-oxoglutarate + dioxygen => apigeninidin + succinate + CO2 + 2 H2O (EC 1.14.20.-; RXN-14426)
   no enzyme is linked to this step in the database
3. UDP-α-D-glucose + apigeninidin => apigeninidin 5-O-glucoside + UDP + H+ (EC 2.4.1.-; RXN-14427)
   enzyme: apigeninidin 5-O-glucosyltransferase, encoded by PAV_SC0002308.1_G010.1.BR, PAV_SC0002308.1_G020.1.BR

Genes (3): SULA, PAV_SC0002308.1_G010.1.BR, PAV_SC0002308.1_G020.1.BR

Identifier: PWY-7253
Pathway class: Anthocyanin Biosynthesis
Linked pathways: (2S)-naringenin -> luteolin biosynthesis
Expected taxonomic range: Viridiplantae
Expected taxonomic range: Viridiplantae
References: PMID 11402179, 15944692, 16832053, 12667486, 20458497

Summary (from the reference record of this pathway):
Anthocyanins can be divided in two groups, the common 3-hydroxyanthocyanins which bear a hydroxyl group at the 3-position of the C-ring and the rare 3-deoxyanthocyanidins which are lacking this hydroxyl group. 3-Deoxyanthocyanidins are found mostly in mosses and ferns and have been reported in higher plants especially in the New World angiosperm families Gesneriaceae and Bignoniaceae and some members of the Poaceae such as maize, sorghum and sugarcane. In the highly developed Gesneriaceae species the 3-deoxyanthocyanidins are mostly involved in providing orange-red to scarlet flower colors which have been discussed as attractants for bird pollinators. In addition, they are known to be induced as phytoalexins in response to pathogenic attacks in apple and sorghum [PMID 12667486]. The occurrence of the 3-deoxyanthocyanidins apigeninidin (this pathway) and luteolinidin has been reported from petals of Sinningia cardinalis and silk tissue of maize. Both 3-deoxyanthocyanidins are precursors to the corresponding 5-O-glucosides, i.e. apigeninidin 5-O-glucoside (this pathway) and luteolinidin 5-O-glucoside (see luteolinidin 5-O-glucoside biosynthesis) and the polymerized phlobaphenes in maize [PMID 11402179]. The first committed step of the pathway is the reduction of the respective flavanones forming flavan 4-ols. The structures of the flavan 4-ols have been questioned and a retrodihydrochalcone structure (2,4,4',6-tetrahydroxydihydrochalcone) proposed instead. However, further research is needed to address this question in more detail. Naringenin is the flavanone that starts the apigeninidin 5-O-glucoside biosynthesis. The flavanone 4-reductase catalyzing this reaction has been purified and characterized from Sinningia and maize. It could be demonstrated that the enzyme had a dual activity as it also accepted dihydroflavonols, hence acted as dihydroflavonol 4-reductase (DFR)/flavanone 4-reductase (FNR). The formation of 3-deoxyanthocyanins is influenced by the activity of the flavonoid 3-hydroxylase (F3H), an enzyme involved in the formation of 3-hydroxyanthocyanins, which also competes for the available flavanones. Is the F3H inhibited, e.g in prohexadione-calcium treated Malus [PMID 12667486] or naturally absent or suppressed in certain genotypes the flavanone 4-reductase directs the substrate flow towards the 3-deoxyanthocyanin biosynthesis as no flavan-3,4-diols are available for the dihydroflavonol 4-reductase to act on. The specific anthocyanidin synthase activity which converts the flavanones (here apiforol) to the 3-deoxyanthocyanidins, i.e. apigeninidin has been shown to be expressed in petals of Sinningia but has not yet been purified and characterized. The final step in the pathway is the formation of the 5-O-glucosides which is catalyzed by the 3-deoxyanthocyanin 5-Oglucosyltransferase. This enzyme has been identified and biochemically characterized in petals of Sinningia cardinalis and shown to be very specific for the 3-deoxyanthocyanidins luteolinidin and apigeninidin (this pathway) because it did not accept any other flavonoid substrates (flavonols, flavones, flavanones, 3-hydroxyanthocyanidins) [PMID 20458497]. It has been classified as an UGT88 enzyme, a phylogenetic clade which involves anthocyanidin 5,3-O-glycosyltransferase (see rose anthocyanin biosynthesis I (via cyanidin 5-O-β-D-glucoside)) [PMID 15944692] and chalcone 4'-O-glucosyltransferase (see aurone biosynthesis) [PMID 16832053].
